Reactions with no subsystem in Marinobacter similis (part 1 of 2)
Subsystem of KBase model GCF_000830985.1, a genome-scale metabolic model of Marinobacter similis. It holds 196 reactions and 135 genes.

- ATP + CoA + fa6 → PPi + AMP + fa6coa in the cytosol. FACOAL160(ISO) (EC 6.2.1.3), encoded by AU14_RS06240 and AU14_RS15610 and AU14_RS10175 and AU14_RS15645 and AU14_RS15775.
- fa6coa + 1-isohexadecanoyl-sn-glycerol 3-phosphate → CoA + H+ + 1,2-diisohexadecanoyl-sn-glycerol 3-phosphate in the cytosol. isohexadecanoyl-1-acylglycerol-3-phosphate O-acyltransferase (EC 2.3.1.51), encoded by AU14_RS09060 and AU14_RS03845 and AU14_RS07705 and AU14_RS07425 and AU14_RS01070.
- CTP + 1,2-diisohexadecanoyl-sn-glycerol 3-phosphate ⇌ PPi + H+ + CDP-1,2-diisohexadecanoylglycerol in the cytosol. isohexadecanoyl-phosphatidate cytidylyltransferase (EC 2.7.7.41), encoded by AU14_RS16215.
- L-Serine + CDP-1,2-diisohexadecanoylglycerol → CMP + 2 H+ + Diisohexadecanoylphosphatidylserine in the cytosol. isohexadecanoyl-CDPdiacylglycerol-serine O-phosphatidyltransferase (EC 2.7.8.8), encoded by AU14_RS13755.
- Glycerol-3-phosphate + CDP-1,2-diisohexadecanoylglycerol ⇌ CMP + Diisohexadecanoylphosphatidylglycerophosphate in the cytosol. isohexadecanoyl-CDPdiacylglycerol:sn-glycerol-3-phosphate 3-phosphatidyltransferase (EC 2.7.8.5), encoded by AU14_RS02510 and AU14_RS00800 and AU14_RS16465.
- H2O + Diisohexadecanoylphosphatidylglycerophosphate → Phosphate + H+ + Diisohexadecanoylphosphatidylglycerol in the cytosol. isohexadecanoyl-Phosphatidylglycerophosphate phosphohydrolase (EC 3.1.3.27), encoded by AU14_RS13570.
- 2 Diisohexadecanoylphosphatidylglycerol ⇌ Glycerol + Isohexadecanoylcardiolipin (B. subtilis) in the cytosol. isohexadecanoyl-cardiolipin synthase, encoded by AU14_RS11155.
- 2 Phosphatidylglycerol dioctadecanoyl ⇌ Glycerol + Stearoylcardiolipin (B. subtilis) in the cytosol. stearoyl-cardiolipin synthase, encoded by AU14_RS11155.
- 2 Diisoheptadecanoylphosphatidylglycerol ⇌ Glycerol + Isoheptadecanoylcardiolipin (B. subtilis) in the cytosol. isoheptadecanoyl-cardiolipin synthase, encoded by AU14_RS11155.
- 2 Dianteisoheptadecanoylphosphatidylglycerol ⇌ Glycerol + Anteisoheptadecanoylcardiolipin (B. subtilis) in the cytosol. anteisoheptadecanoyl-cardiolipin synthase, encoded by AU14_RS11155.
- 2 Phosphatidylglycerol ditetradecanoyl ⇌ Glycerol + Myristoylcardiolipin (B. subtilis) in the cytosol. myristoyl-cardiolipin synthase, encoded by AU14_RS11155.
- 2 Diisopentadecanoylphosphatidylglycerol ⇌ Glycerol + Isopentadecanoylcardiolipin (B. subtilis) in the cytosol. isopentadecanoyl-cardiolipin synthase, encoded by AU14_RS11155.
- 2 Phosphatidylglycerol dihexadecanoyl ⇌ Glycerol + Palmitoylcardiolipin (B. subtilis) in the cytosol. palmitoyl-cardiolipin synthase, encoded by AU14_RS11155.
- 2 Diisotetradecanoylphosphatidylglycerol ⇌ Glycerol + Isotetradecanoylcardiolipin (B. subtilis) in the cytosol. isotetradecanoyl-cardiolipin synthase, encoded by AU14_RS11155.
- 2 Dianteisopentadecanoylphosphatidylglycerol ⇌ Glycerol + Anteisopentadecanoylcardiolipin (B. subtilis) in the cytosol. anteisopentadecanoyl-cardiolipin synthase, encoded by AU14_RS11155.
- 35.5403 H2O + 40.1102 ATP + 0.00309647 NAD + 0.00309647 NADP + 0.00309647 CoA + 0.00309647 FAD + 0.00309647 Pyridoxal phosphate + 0.00309647 S-Adenosyl-L-methionine + 0.219088 L-Glutamate + 0.00309647 Heme + 0.00309647 Mn2+ + 0.50987 Glycine + 0.00309647 Zn2+ + 0.427934 L-Alanine + 0.135407 GTP + 0.285438 L-Lysine + 0.200831 L-Aspartate + 0.00309647 GSH + 0.00309647 Sulfate + 0.246697 L-Arginine + 0.0841036 CTP + 0.219088 L-Glutamine + 0.179456 L-Serine + 0.00309647 TPP + 0.00309647 Cu2+ + 0.127801 L-Methionine + 0.0908319 UTP + 0.00309647 Ca2+ + 0.0472019 L-Tryptophan + 0.154519 L-Phenylalanine + 0.120677 L-Tyrosine + 0.0761465 L-Cysteine + 0.00309647 Tetrahydrofolate + 0.00309647 Cl- + 0.375389 L-Leucine + 0.0135845 dATP + 0.00309647 Putrescine + 0.0792636 L-Histidine + 0.184355 L-Proline + 0.200831 L-Asparagine + 0.00309647 Co2+ + 0.352233 L-Valine + 0.211073 L-Threonine + 0.00309647 Calomide + 0.00309647 10-Formyltetrahydrofolate + 0.00309647 K+ + 0.00309647 Riboflavin + 0.0184544 dGTP + 0.00309647 Mg + 0.00309647 Spermidine + 0.241799 L-Isoleucine + 0.00309647 5-Methyltetrahydrofolate + 0.0184544 dCTP + 0.0135845 TTP + 0.00309647 Siroheme + 0.0250106 Bactoprenyl diphosphate + 0.00309647 Fe2+ + 0.00309647 fe3 + 0.00309647 ACP + 0.00309647 2-Demethylmenaquinone 8 + 0.0250106 core oligosaccharide lipid A + 0.00309647 Menaquinone 8 + 0.010648 phosphatidylethanolamine dioctadecanoyl + 0.010648 Phosphatidylglycerol dioctadecanoyl + 0.00309647 Ubiquinone-8 + 0.0250106 Peptidoglycan polymer (n subunits) + 0.010648 Diisoheptadecanoylphosphatidylethanolamine + 0.010648 Dianteisoheptadecanoylphosphatidylethanolamine + 0.010648 Diisoheptadecanoylphosphatidylglycerol + 0.010648 Dianteisoheptadecanoylphosphatidylglycerol + 0.010648 Stearoylcardiolipin (B. subtilis) + 0.010648 Isoheptadecanoylcardiolipin (B. subtilis) + 0.010648 Anteisoheptadecanoylcardiolipin (B. subtilis) + Protein biosynthesis + DNA replication + RNA transcription → 40 ADP + 39.9969 Phosphate + 0.484596 PPi + 40 H+ + 0.00309647 Dimethylbenzimidazole + 0.00309647 Cobinamide + Biomass + 0.00309647 apo-ACP + 0.0250106 Peptidoglycan polymer (n-1 subunits) in the cytosol. GramNegativeBiomass auto biomass, no gene assigned.
- Undecaprenyl-diphospho-N-acetylmuramoyl--N-acetylglucosamine-L-ala-D-glu-meso-2-6-diaminopimeloyl-D-ala-D-ala + Peptidoglycan polymer (n-1 subunits) → Bactoprenyl diphosphate + Peptidoglycan polymer (n subunits) in the cytosol. Peptidoglycan subunit synthesis, no gene assigned.
- Glycerol-3-phosphate + fa6coa → CoA + 1-isohexadecanoyl-sn-glycerol 3-phosphate in the cytosol. isohexadecanoyl-glycerol-3-phosphate O-acyltransferase (EC 2.3.1.15), encoded by AU14_RS14150.
- CoA + 2 H+ + 14-methyl-pentadecanoyl-ACP ⇌ fa6coa + ACP in the cytosol. 14-methyl-pentadecanoyl-ACP:[acyl-carrier-protein] transferase (EC 2.3.1.0), encoded by AU14_RS14145.
- CoA + Myristoyl-ACP ⇌ Myristoyl-CoA + ACP in the cytosol. [Acyl-carrier-protein] acetyltransferase, encoded by AU14_RS14145.
- Glycerol-3-phosphate + Myristoyl-CoA → CoA + 1-tetradecanoyl-sn-glycerol 3-phosphate in the cytosol. myristoyl-glycerol-3-phosphate O-acyltransferase (EC 2.3.1.15), encoded by AU14_RS14150.
- H+ + Myristoyl-CoA + 1-tetradecanoyl-sn-glycerol 3-phosphate → CoA + 1,2-ditetradecanoyl-sn-glycerol 3-phosphate in the cytosol. myristoyl-1-acylglycerol-3-phosphate O-acyltransferase (EC 2.3.1.51), encoded by AU14_RS09060 and AU14_RS03845 and AU14_RS07705 and AU14_RS07425 and AU14_RS01070.
- CoA + H+ + Octodecanoyl-ACP ⇌ strcoa + ACP in the cytosol. stearyl-ACP:[acyl-carrier-protein] transferase (EC 2.3.1.3), encoded by AU14_RS14145.
- H+ + strcoa + 1-octadecanoyl-sn-glycerol 3-phosphate → CoA + 1,2-dioctadecanoyl-sn-glycerol 3-phosphate in the cytosol. stearoyl-1-acylglycerol-3-phosphate O-acyltransferase (EC 2.3.1.51), encoded by AU14_RS09060 and AU14_RS03845 and AU14_RS07705 and AU14_RS07425 and AU14_RS01070.
- CoA + 2 H+ + 13-methyl-tetra-decanoyl-ACP ⇌ fa3coa + ACP in the cytosol. 13-methyl-tetra-decanoyl-ACP:[acyl-carrier-protein] transferase (EC 2.3.1.0), encoded by AU14_RS14145.
- Glycerol-3-phosphate + fa3coa → CoA + 1-isopentadecanoyl-sn-glycerol 3-phosphate in the cytosol. isopentadecanoyl-glycerol-3-phosphate O-acyltransferase (EC 2.3.1.15), encoded by AU14_RS14150.
- fa3coa + 1-isopentadecanoyl-sn-glycerol 3-phosphate → CoA + H+ + 1,2-diisopentadecanoyl-sn-glycerol 3-phosphate in the cytosol. isopentadecanoyl-1-acylglycerol-3-phosphate O-acyltransferase (EC 2.3.1.51), encoded by AU14_RS09060 and AU14_RS03845 and AU14_RS07705 and AU14_RS07425 and AU14_RS01070.
- CTP + 1,2-diisopentadecanoyl-sn-glycerol 3-phosphate ⇌ PPi + H+ + CDP-1,2-diisopentadecanoylglycerol in the cytosol. isopentadecanoyl-phosphatidate cytidylyltransferase (EC 2.7.7.41), encoded by AU14_RS16215.
- Glycerol-3-phosphate + CDP-1,2-diisopentadecanoylglycerol ⇌ CMP + Diisopentadecanoylphosphatidylglycerophosphate in the cytosol. isopentadecanoyl-CDPdiacylglycerol:sn-glycerol-3-phosphate 3-phosphatidyltransferase (EC 2.7.8.5), encoded by AU14_RS02510 and AU14_RS00800 and AU14_RS16465.
- H2O + Diisopentadecanoylphosphatidylglycerophosphate → Phosphate + H+ + Diisopentadecanoylphosphatidylglycerol in the cytosol. isopentadecanoyl-Phosphatidylglycerophosphate phosphohydrolase (EC 3.1.3.27), encoded by AU14_RS13570.
- L-Serine + CDP-1,2-diisopentadecanoylglycerol → CMP + 2 H+ + Diisopentadecanoylphosphatidylserine in the cytosol. isopentadecanoyl-CDPdiacylglycerol-serine O-phosphatidyltransferase (EC 2.7.8.8), encoded by AU14_RS13755.
- 2-Methylbutyryl-CoA + ACP ⇌ CoA + H+ + 2-methylbutyryl-ACP in the cytosol. 2-methylbutanoyl-CoA:[acyl-carrier-protein] transferase (EC 2.3.1.0), encoded by AU14_RS14145.
- Malonyl-acyl-carrierprotein- + 2-methylbutyryl-ACP → CO2 + ACP + 4-methyl-3-oxo-hexanoyl-ACP in the cytosol. 4-methyl-3-oxo-hexanoyl-ACP:malonyl-[acyl-carrier-protein] C-acyltransferase (decarboxylating) (EC 2.3.1.0), encoded by AU14_RS01195.
- Isobutyryl-CoA + ACP ⇌ CoA + H+ + isobutyryl-ACP in the cytosol. 2-methylpropionyl-CoA:[acyl-carrier-protein] transferase (EC 2.3.1.0), encoded by AU14_RS14145.
- Malonyl-acyl-carrierprotein- + isobutyryl-ACP → CO2 + ACP + 4-methyl-3-oxo-pentanoyl-ACP in the cytosol. 2-methylpropionyl-ACP:malonyl-[acyl-carrier-protein] C-acyltransferase (decarboxylating) (EC 2.3.1.0), encoded by AU14_RS01195.
- CoA + 2 H+ + 14-methyl-hexa-decanoyl-ACP ⇌ fa12coa + ACP in the cytosol. 14-methyl-hexa-decanoyl-ACP:[acyl-carrier-protein] transferase (EC 2.3.1.0), encoded by AU14_RS14145.
- fa12coa + 1-anteisoheptadecanoyl-sn-glycerol 3-phosphate → CoA + H+ + 1,2-dianteisoheptadecanoyl-sn-glycerol 3-phosphate in the cytosol. anteisoheptadecanoyl-1-acylglycerol-3-phosphate O-acyltransferase (EC 2.3.1.51), encoded by AU14_RS09060 and AU14_RS03845 and AU14_RS07705 and AU14_RS07425 and AU14_RS01070.
- CTP + 1,2-dianteisoheptadecanoyl-sn-glycerol 3-phosphate ⇌ PPi + H+ + CDP-1,2-dianteisoheptadecanoylglycerol in the cytosol. anteisoheptadecanoyl-phosphatidate cytidylyltransferase (EC 2.7.7.41), encoded by AU14_RS16215.
- L-Serine + CDP-1,2-dianteisoheptadecanoylglycerol → CMP + 2 H+ + Dianteisoheptadecanoylphosphatidylserine in the cytosol. anteisoheptadecanoyl-CDPdiacylglycerol-serine O-phosphatidyltransferase (EC 2.7.8.8), encoded by AU14_RS13755.
- 2 H+ + Dianteisoheptadecanoylphosphatidylserine → CO2 + Dianteisoheptadecanoylphosphatidylethanolamine in the cytosol. anteisoheptadecanoyl-phosphatidylserine decarboxylase (EC 4.1.1.65), no gene assigned.
- Glycerol-3-phosphate + CDP-1,2-dianteisoheptadecanoylglycerol ⇌ CMP + Dianteisoheptadecanoylphosphatidylglycerophosphate in the cytosol. anteisoheptadecanoyl-CDPdiacylglycerol:sn-glycerol-3-phosphate 3-phosphatidyltransferase (EC 2.7.8.5), encoded by AU14_RS02510 and AU14_RS00800 and AU14_RS16465.
- H2O + Dianteisoheptadecanoylphosphatidylglycerophosphate → Phosphate + H+ + Dianteisoheptadecanoylphosphatidylglycerol in the cytosol. anteisoheptadecanoyl-Phosphatidylglycerophosphate phosphohydrolase (EC 3.1.3.27), encoded by AU14_RS13570.
- Glycerol-3-phosphate + fa12coa → CoA + 1-anteisoheptadecanoyl-sn-glycerol 3-phosphate in the cytosol. anteisoheptadecanoyl-glycerol-3-phosphate O-acyltransferase (EC 2.3.1.15), encoded by AU14_RS14150.
- CoA + 2 H+ + 12-methyl-tetra-decanoyl-ACP ⇌ fa4coa + ACP in the cytosol. 12-methyl-tetra-decanoyl-ACP:[acyl-carrier-protein] transferase (EC 2.3.1.0), encoded by AU14_RS14145.
- Glycerol-3-phosphate + fa4coa → CoA + 1-anteisopentadecanoyl-sn-glycerol 3-phosphate in the cytosol. anteisopentadecanoyl-glycerol-3-phosphate O-acyltransferase (EC 2.3.1.15), encoded by AU14_RS14150.
- fa4coa + 1-anteisopentadecanoyl-sn-glycerol 3-phosphate → CoA + H+ + 1,2-dianteisopentadecanoyl-sn-glycerol 3-phosphate in the cytosol. anteisopentadecanoyl-1-acylglycerol-3-phosphate O-acyltransferase (EC 2.3.1.51), encoded by AU14_RS09060 and AU14_RS03845 and AU14_RS07705 and AU14_RS07425 and AU14_RS01070.
- CTP + 1,2-dianteisopentadecanoyl-sn-glycerol 3-phosphate ⇌ PPi + H+ + CDP-1,2-dianteisopentadecanoylglycerol in the cytosol. anteisopentadecanoyl-phosphatidate cytidylyltransferase (EC 2.7.7.41), encoded by AU14_RS16215.
- L-Serine + CDP-1,2-dianteisopentadecanoylglycerol → CMP + 2 H+ + Dianteisopentadecanoylphosphatidylserine in the cytosol. anteisopentadecanoyl-CDPdiacylglycerol-serine O-phosphatidyltransferase (EC 2.7.8.8), encoded by AU14_RS13755.
- Glycerol-3-phosphate + CDP-1,2-dianteisopentadecanoylglycerol ⇌ CMP + Dianteisopentadecanoylphosphatidylglycerophosphate in the cytosol. anteisopentadecanoyl-CDPdiacylglycerol:sn-glycerol-3-phosphate 3-phosphatidyltransferase (EC 2.7.8.5), encoded by AU14_RS02510 and AU14_RS00800 and AU14_RS16465.
- H2O + Dianteisopentadecanoylphosphatidylglycerophosphate → Phosphate + H+ + Dianteisopentadecanoylphosphatidylglycerol in the cytosol. anteisopentadecanoyl-Phosphatidylglycerophosphate phosphohydrolase (EC 3.1.3.27), encoded by AU14_RS13570.
- CoA + 2 H+ + 12-methyl-tridecanoyl-ACP ⇌ fa1coa + ACP in the cytosol. 12-methyl-tridecanoyl-ACP:[acyl-carrier-protein] transferase (EC 2.3.1.0), encoded by AU14_RS14145.
- fa1coa + 1-isotetradecanoyl-sn-glycerol 3-phosphate → CoA + H+ + 1,2-diisotetradecanoyl-sn-glycerol 3-phosphate in the cytosol. isotetradecanoyl-1-acylglycerol-3-phosphate O-acyltransferase (EC 2.3.1.51), encoded by AU14_RS09060 and AU14_RS03845 and AU14_RS07705 and AU14_RS07425 and AU14_RS01070.
- CTP + 1,2-diisotetradecanoyl-sn-glycerol 3-phosphate ⇌ PPi + H+ + CDP-1,2-diisotetradecanoylglycerol in the cytosol. isotetradecanoyl-phosphatidate cytidylyltransferase (EC 2.7.7.41), encoded by AU14_RS16215.
- L-Serine + CDP-1,2-diisotetradecanoylglycerol → CMP + 2 H+ + Diisotetradecanoylphosphatidylserine in the cytosol. isotetradecanoyl-CDPdiacylglycerol-serine O-phosphatidyltransferase (EC 2.7.8.8), encoded by AU14_RS13755.
- Glycerol-3-phosphate + CDP-1,2-diisotetradecanoylglycerol ⇌ CMP + Diisotetradecanoylphosphatidylglycerophosphate in the cytosol. isotetradecanoyl-CDPdiacylglycerol:sn-glycerol-3-phosphate 3-phosphatidyltransferase (EC 2.7.8.5), encoded by AU14_RS02510 and AU14_RS00800 and AU14_RS16465.
- H2O + Diisotetradecanoylphosphatidylglycerophosphate → Phosphate + H+ + Diisotetradecanoylphosphatidylglycerol in the cytosol. isotetradecanoyl-Phosphatidylglycerophosphate phosphohydrolase (EC 3.1.3.27), encoded by AU14_RS13570.
- Glycerol-3-phosphate + fa1coa → CoA + 1-isotetradecanoyl-sn-glycerol 3-phosphate in the cytosol. isotetradecanoyl-glycerol-3-phosphate O-acyltransferase (EC 2.3.1.15), encoded by AU14_RS14150.
- CoA + 2 H+ + 15-methyl-hexa-decanoyl-ACP ⇌ fa11coa + ACP in the cytosol. 15-methyl-hexa-decanoyl-ACP:[acyl-carrier-protein] transferase (EC 2.3.1.0), encoded by AU14_RS14145.
- Glycerol-3-phosphate + fa11coa → CoA + 1-isoheptadecanoyl-sn-glycerol 3-phosphate in the cytosol. isoheptadecanoyl-glycerol-3-phosphate O-acyltransferase (EC 2.3.1.15), encoded by AU14_RS14150.
- fa11coa + 1-isoheptadecanoyl-sn-glycerol 3-phosphate → CoA + H+ + 1,2-diisoheptadecanoyl-sn-glycerol 3-phosphate in the cytosol. isoheptadecanoyl-1-acylglycerol-3-phosphate O-acyltransferase (EC 2.3.1.51), encoded by AU14_RS09060 and AU14_RS03845 and AU14_RS07705 and AU14_RS07425 and AU14_RS01070.
- CTP + 1,2-diisoheptadecanoyl-sn-glycerol 3-phosphate ⇌ PPi + H+ + CDP-1,2-diisoheptadecanoylglycerol in the cytosol. isoheptadecanoyl-phosphatidate cytidylyltransferase (EC 2.7.7.41), encoded by AU14_RS16215.
- L-Serine + CDP-1,2-diisoheptadecanoylglycerol → CMP + 2 H+ + Diisoheptadecanoylphosphatidylserine in the cytosol. isoheptadecanoyl-CDPdiacylglycerol-serine O-phosphatidyltransferase (EC 2.7.8.8), encoded by AU14_RS13755.
- 2 H+ + Diisoheptadecanoylphosphatidylserine → CO2 + Diisoheptadecanoylphosphatidylethanolamine in the cytosol. isoheptadecanoyl-phosphatidylserine decarboxylase (EC 4.1.1.65), no gene assigned.
- Glycerol-3-phosphate + CDP-1,2-diisoheptadecanoylglycerol ⇌ CMP + Diisoheptadecanoylphosphatidylglycerophosphate in the cytosol. isoheptadecanoyl-CDPdiacylglycerol:sn-glycerol-3-phosphate 3-phosphatidyltransferase (EC 2.7.8.5), encoded by AU14_RS02510 and AU14_RS00800 and AU14_RS16465.
- H2O + Diisoheptadecanoylphosphatidylglycerophosphate → Phosphate + H+ + Diisoheptadecanoylphosphatidylglycerol in the cytosol. isoheptadecanoyl-Phosphatidylglycerophosphate phosphohydrolase (EC 3.1.3.27), encoded by AU14_RS13570.
- Isovaleryl-CoA + ACP ⇌ CoA + H+ + isovaleryl-ACP in the cytosol. 3-methylbutanoyl-CoA:[acyl-carrier-protein] transferase (EC 2.3.1.0), encoded by AU14_RS14145.
- Malonyl-acyl-carrierprotein- + isovaleryl-ACP → CO2 + ACP + 5-methyl-3-oxo-hexanoyl-ACP in the cytosol. 3-methylbutanoyl-ACP:malonyl-[acyl-carrier-protein] C-acyltransferase (decarboxylating) (EC 2.3.1.0), encoded by AU14_RS01195.
- NADPH + H+ + 5-methyl-3-oxo-hexanoyl-ACP ⇌ NADP + 5-methyl-3-hydroxy-hexanoyl-ACP in the cytosol. 5-methyl-3-oxo-hexanoyl-ACP:NADP+ oxidoreductase (EC 1.1.1.0), encoded by AU14_RS15630 and AU14_RS17370 and AU14_RS12450 and AU14_RS05175 and AU14_RS15615 and AU14_RS14825 and AU14_RS12545.
- 5-methyl-3-hydroxy-hexanoyl-ACP → H2O + 5-methyl-trans-hex-2-enoyl-ACP in the cytosol. 5-methyl-3-hydroxy-hexanoyl-ACP hydro-lyase (EC 4.2.1.0), no gene assigned.
- NADH + H+ + 5-methyl-trans-hex-2-enoyl-ACP → NAD + 5-methyl-hexanoyl-ACP in the cytosol. 5-methyl-trans-hex-2-enoyl-ACP:NAD+ oxidoreductase (A-specific) (EC 1.3.1.0), no gene assigned.
- Malonyl-acyl-carrierprotein- + 5-methyl-hexanoyl-ACP → CO2 + ACP + 7-methyl-3-oxo-octanoyl-ACP in the cytosol. 5-methyl-hexanoyl-ACP:malonyl-[acyl-carrier-protein] C-acyltransferase (decarboxylating) (EC 2.3.1.0), encoded by AU14_RS01195.
- NADPH + H+ + 7-methyl-3-oxo-octanoyl-ACP ⇌ NADP + 7-methyl-3-hydroxy-octanoyl-ACP in the cytosol. 7-methyl-3-oxo-octanoyl-ACP:NADP+ oxidoreductase (EC 1.1.1.0), encoded by AU14_RS15630 and AU14_RS17370 and AU14_RS12450 and AU14_RS05175 and AU14_RS15615 and AU14_RS14825 and AU14_RS12545.
- 7-methyl-3-hydroxy-octanoyl-ACP → H2O + 7-methyl-trans-oct-2-enoyl-ACP in the cytosol. 7-methyl-3-hydroxy-octanoyl-ACP hydro-lyase (EC 4.2.1.0), no gene assigned.
- NADPH + H+ + 7-methyl-trans-oct-2-enoyl-ACP → NADP + 7-methyl-octanoyl-ACP in the cytosol. 7-methyl-trans-oct-2-enoyl-ACP:NADP+ oxidoreductase (A-specific) (EC 1.3.1.0), no gene assigned.
- Malonyl-acyl-carrierprotein- + 7-methyl-octanoyl-ACP → CO2 + ACP + 9-methyl-3-oxo-decanoyl-ACP in the cytosol. 7-methyl-octanoyl-ACP:malonyl-[acyl-carrier-protein] C-acyltransferase (decarboxylating) (EC 2.3.1.0), encoded by AU14_RS01195.
- NADPH + H+ + 9-methyl-3-oxo-decanoyl-ACP ⇌ NADP + 9-methyl-3-hydroxy-decanoyl-ACP in the cytosol. 9-methyl-3-oxo-decanoyl-ACP:NADP+ oxidoreductase (EC 1.1.1.0), encoded by AU14_RS15630 and AU14_RS17370 and AU14_RS12450 and AU14_RS05175 and AU14_RS15615 and AU14_RS14825 and AU14_RS12545.
- 9-methyl-3-hydroxy-decanoyl-ACP → H2O + 9-methyl-trans-dec-2-enoyl-ACP in the cytosol. 9-methyl-3-hydroxy-decanoyl-ACP hydro-lyase (EC 4.2.1.0), no gene assigned.
- NADH + H+ + 9-methyl-trans-dec-2-enoyl-ACP → NAD + 9-methyl-decanoyl-ACP in the cytosol. 9-methyl-trans-dec-2-enoyl-ACP:NAD+ oxidoreductase (A-specific) (EC 1.3.1.0), no gene assigned.
- Malonyl-acyl-carrierprotein- + 9-methyl-decanoyl-ACP → CO2 + ACP + 11-methyl-3-oxo-dodecanoyl-ACP in the cytosol. 9-methyl-decanoyl-ACP:malonyl-[acyl-carrier-protein] C-acyltransferase (decarboxylating) (EC 2.3.1.0), encoded by AU14_RS01195.
- NADPH + H+ + 11-methyl-3-oxo-dodecanoyl-ACP ⇌ NADP + 11-methyl-3-hydroxy-dodecanoyl-ACP in the cytosol. 11-methyl-3-oxo-dodecanoyl-ACP:NADP+ oxidoreductase (EC 1.1.1.0), encoded by AU14_RS15630 and AU14_RS17370 and AU14_RS12450 and AU14_RS05175 and AU14_RS15615 and AU14_RS14825 and AU14_RS12545.
- 11-methyl-3-hydroxy-dodecanoyl-ACP → H2O + 11-methyl-trans-dodec-2-enoyl-ACP in the cytosol. 11-methyl-3-hydroxy-dodecanoyl-ACP hydro-lyase (EC 4.2.1.0), no gene assigned.
- NADH + H+ + 11-methyl-trans-dodec-2-enoyl-ACP → NAD + 11-methyl-dodecanoyl-ACP in the cytosol. 11-methyl-trans-dodec-2-enoyl-ACP:NAD+ oxidoreductase (A-specific) (EC 1.3.1.0), no gene assigned.
- Malonyl-acyl-carrierprotein- + 11-methyl-dodecanoyl-ACP → CO2 + ACP + 13-methyl-3-oxo-tetra-decanoyl-ACP in the cytosol. 11-methyl-dodecanoyl-ACP:malonyl-[acyl-carrier-protein] C-acyltransferase (decarboxylating) (EC 2.3.1.0), encoded by AU14_RS01195.
- NADPH + H+ + 13-methyl-3-oxo-tetra-decanoyl-ACP ⇌ NADP + 13-methyl-3-hydroxy-tetra-decanoyl-ACP in the cytosol. 13-methyl-3-oxo-tetra-decanoyl-ACP:NADP+ oxidoreductase (EC 1.1.1.0), encoded by AU14_RS15630 and AU14_RS17370 and AU14_RS12450 and AU14_RS05175 and AU14_RS15615 and AU14_RS14825 and AU14_RS12545.
- 13-methyl-3-hydroxy-tetra-decanoyl-ACP → H2O + 13-methyl-trans-tetra-dec-2-enoyl-ACP in the cytosol. 13-methyl-3-hydroxy-tetra-decanoyl-ACP hydro-lyase (EC 4.2.1.0), no gene assigned.
- NADH + H+ + 13-methyl-trans-tetra-dec-2-enoyl-ACP → NAD + 13-methyl-tetra-decanoyl-ACP in the cytosol. 13-methyl-trans-tetra-dec-2-enoyl-ACP:NAD+ oxidoreductase (A-specific) (EC 1.3.1.0), no gene assigned.
- Malonyl-acyl-carrierprotein- + 13-methyl-tetra-decanoyl-ACP → CO2 + ACP + 15-methyl-3-oxo-hexa-decanoyl-ACP in the cytosol. 13-methyl-tetra-decanoyl-ACP:malonyl-[acyl-carrier-protein] C-acyltransferase (decarboxylating) (EC 2.3.1.0), encoded by AU14_RS01195.
- NADPH + H+ + 15-methyl-3-oxo-hexa-decanoyl-ACP ⇌ NADP + 15-methyl-3-hydroxy-hexa-decanoyl-ACP in the cytosol. 15-methyl-3-oxo-hexa-decanoyl-ACP:NADP+ oxidoreductase (EC 1.1.1.0), encoded by AU14_RS15630 and AU14_RS17370 and AU14_RS12450 and AU14_RS05175 and AU14_RS15615 and AU14_RS14825 and AU14_RS12545.
- 15-methyl-3-hydroxy-hexa-decanoyl-ACP → H2O + 15-methyl-trans-hexa-dec-2-enoyl-ACP in the cytosol. 15-methyl-3-hydroxy-hexa-decanoyl-ACP hydro-lyase (EC 4.2.1.0), no gene assigned.
- NADPH + H+ + 15-methyl-trans-hexa-dec-2-enoyl-ACP → NADP + 15-methyl-hexa-decanoyl-ACP in the cytosol. 15-methyl-trans-hexa-dec-2-enoyl-ACP:NADP+ oxidoreductase (A-specific) (EC 1.3.1.0), no gene assigned.
- NADPH + H+ + 4-methyl-3-oxo-pentanoyl-ACP ⇌ NADP + 4-methyl-3-hydroxy-pentanoyl-ACP in the cytosol. 4-methyl-3-oxo-pentanoyl-ACP:NADP+ oxidoreductase (EC 1.1.1.0), encoded by AU14_RS15630 and AU14_RS17370 and AU14_RS12450 and AU14_RS05175 and AU14_RS15615 and AU14_RS14825 and AU14_RS12545.